Organism: Sphingobacterium psychroaquaticum. Proteins placed by automatic annotation (unreviewed entries).

Sub-pathway: UDP-alpha-D-glucuronate from UDP-alpha-D-glucose
Step 1 of 1: UDP-glucose 6-dehydrogenase (EC 1.1.1.22). Genes: SAMN05660862_3453 (A0A1X7L1H5), SAMN05660862_3494 (A0A1X7L1Q3)
  UDP-alpha-D-glucose + 2 NAD(+) + H2O = UDP-alpha-D-glucuronate + 2 NADH + 3 H(+) [RHEA:23596]

Pathway: UDP-alpha-D-glucuronate biosynthesis (nucleotide-sugar biosynthesis) in Sphingobacterium psychroaquaticum.
